NAD salvage pathway V (PNC V cycle) in Chlorella ohadii
Subsystem of Chlorella Ohadii GEM (fayazsoleymani/c_ohadii_GEM), a genome-scale metabolic model of Chlorella ohadii. It holds 4 reactions and 6 genes.

1. glutamine-dependent NAD(+) synthetase;NAD+ synthetase, glutamine dependent;NAD synthetase (glutamine dependent);glutamine-dependent NAD synthase (NAD-SYNTH-GLN-RXN), EC 6.3.5.1
   nicotinate adenine dinucleotide + H2O + ATP + L-glutamine → AMP + NAD+ + diphosphate + H+ + L-glutamate  (cytoplasm)
   Genes: KAI7835944.1

2. histone acetyllysine N-acetyltransferase (RXN-15025), EC 2.3.1.286
   Histone-Acetyl-Lysine + NAD+ + H2O → 2''-O-acetyl-ADP-ribose + Histone-L-lysine + nicotinamide  (cytoplasm)
   Genes: KAI7838068.1 or KAI7839167.1

3. nicotinamidase;nicotinamide amidase (NICOTINAMID-RXN), EC 3.5.1.19
   nicotinamide + H2O → ammonium + nicotinate  (cytoplasm)
   Genes: KAI7839868.1

4. nicotinamide mononucleotide adenylyltransferase;nicotinate mononucleotide adenylyltransferase;nicotinate nucleotide adenylyltransferase;nicotinate-mononucleotide adenylyltransferase (NICONUCADENYLYLTRAN-RXN), EC 2.7.7.18
   ATP + H+ + beta-nicotinate D-ribonucleotide → diphosphate + nicotinate adenine dinucleotide  (mitochondrion)
   Genes: KAI7842113.1 or KAI7842112.1

Genes: KAI7835944.1, KAI7839868.1, KAI7838068.1, KAI7839167.1, KAI7842113.1, KAI7842112.1